(R)-mevalonate biosynthesis in Methanopyrus kandleri AV19

Class: Metabolic intermediate biosynthesis. Proteins placed by automatic annotation (unreviewed entries).

Sub-pathway: (R)-mevalonate from acetyl-CoA
Step 3 of 3: hydroxymethylglutaryl-CoA reductase (NADPH) (EC 1.1.1.34). Genes: hmg1 (MK0355, Q8TYE5)
  (R)-mevalonate + 2 NADP(+) + CoA = (3S)-3-hydroxy-3-methylglutaryl-CoA + 2 NADPH + 2 H(+) [RHEA:15989]
